A KEGG organism pathway
Organism: Devosia sp. H5989 (Prokaryotes > Bacteria > Alphaproteobacteria > Devosia)
Genes are placed on KEGG's reference pathway by orthology. The organism may not use every step.

[Reactions]
Phosphatidate => CDP-diacylglycerol. CTP + Phosphatidate <=> Diphosphate + CDP-diacylglycerol (R01799, EC 2.7.7.41). Catalysed by phosphatidate cytidylyltransferase: XM25_05960.
sn-Glycero-3-phosphocholine => sn-Glycerol 3-phosphate + Choline. sn-Glycero-3-phosphocholine + H2O <=> Choline + sn-Glycerol 3-phosphate (R01030, EC 3.1.4.46). Catalysed by glycerophosphoryl diester phosphodiesterase: XM25_10270, XM25_08355, XM25_02495, XM25_04500.
sn-Glycerol 3-phosphate <=> Glycerone phosphate. sn-Glycerol 3-phosphate + NAD+ <=> Glycerone phosphate + NADH + H+ (R00842, EC 1.1.1.94). Catalysed by glycerol-3-phosphate dehydrogenase (NAD(P)+): XM25_17120.
1-Acyl-sn-glycerol 3-phosphate => Phosphatidate. Phosphatidate + CoA <=> 1-Acyl-sn-glycerol 3-phosphate + Acyl-CoA (R02241, EC 2.3.1.51). Catalysed by 1-acyl-sn-glycerol-3-phosphate acyltransferase: XM25_16855.
sn-Glycerol 3-phosphate <=> Glycerone phosphate. sn-Glycerol 3-phosphate + NADP+ <=> Glycerone phosphate + NADPH + H+ (R00844, EC 1.1.1.94). Catalysed by glycerol-3-phosphate dehydrogenase (NAD(P)+): XM25_17120.
sn-Glycerol 3-phosphate <=> Glycerone phosphate. sn-Glycerol 3-phosphate + FAD <=> Glycerone phosphate + FADH2 (R00848, EC 1.1.5.3). Catalysed by glycerol-3-phosphate dehydrogenase: XM25_00385.
sn-Glycerol 3-phosphate => 1-Acyl-sn-glycerol 3-phosphate. Acyl phosphate + sn-Glycerol 3-phosphate <=> 1-Acyl-sn-glycerol 3-phosphate + Orthophosphate (R12241, EC 2.3.1.275). Catalysed by acyl phosphate:glycerol-3-phosphate acyltransferase: PlsY (XM25_09195).
sn-Glycero-3-phosphoethanolamine => Ethanolamine + sn-Glycerol 3-phosphate. sn-Glycero-3-phosphoethanolamine + H2O <=> Ethanolamine + sn-Glycerol 3-phosphate (R01470, EC 3.1.4.46). Catalysed by glycerophosphoryl diester phosphodiesterase: XM25_10270, XM25_08355, XM25_02495, XM25_04500.
CDP-diacylglycerol => Phosphatidylglycerophosphate. CDP-diacylglycerol + sn-Glycerol 3-phosphate <=> CMP + Phosphatidylglycerophosphate (R01801, EC 2.7.8.5). Catalysed by CDP-diacylglycerol---glycerol-3-phosphate 3-phosphatidyltransferase: XM25_12210.
CDP-diacylglycerol + Phosphatidylglycerol => Cardiolipin. Phosphatidylglycerol + CDP-diacylglycerol <=> Cardiolipin + CMP (R02030, EC 2.7.8.41). Catalysed by cardiolipin synthase (CMP-forming): XM25_12210.
Phosphatidylglycerol => Cardiolipin. 2 Phosphatidylglycerol <=> Cardiolipin + Glycerol (R07390, EC 2.7.8.-). Catalysed by cardiolipin synthase A/B: XM25_11715, XM25_07605.

[Other genes on the map]
XM25_14650: hypothetical protein [K01048; EC 3.1.1.5]

[Compounds on the reference map, across all species]
Acyl-CoA; L-Serine; Acetaldehyde; sn-Glycerol 3-phosphate; Glycerone phosphate; Choline; Phosphatidylcholine; Ethanolamine; CDP-diacylglycerol; CDP-choline; Phosphatidylglycerol; Ethanolamine phosphate; Phosphatidylethanolamine; Phosphatidate; CDP-glycerol; CDP-ethanolamine; Choline phosphate; sn-Glycerol 1-phosphate; 1,2-Diacyl-sn-glycerol; sn-Glycero-3-phosphocholine; 1-Acyl-sn-glycerol 3-phosphate; 1-Phosphatidyl-D-myo-inositol; N-Methylethanolamine phosphate; sn-Glycero-3-phosphoethanolamine; Phosphatidyl-N-methylethanolamine; Acetylcholine; Phosphatidylserine; Acylglycerone phosphate; 1-Acylglycerophosphoinositol; L-Serine-phosphoethanolamine; Phosphatidylglycerophosphate; 2-Acyl-sn-glycerol 3-phosphate; 1-Acyl-sn-glycero-3-phosphocholine; 2-Acyl-sn-glycero-3-phosphocholine; Phosphatidyl-N-dimethylethanolamine; 1-Acyl-sn-glycero-3-phosphoethanolamine; 3-(O-Geranylgeranyl)-sn-glycerol 1-phosphate; 2,3-Bis-(O-geranylgeranyl)-sn-glycerol 1-phosphate; 2-Acyl-sn-glycero-3-phosphoethanolamine; 2-Acyl-sn-glycero-3-phosphoserine; Aminoacyl-phosphatidylglycerol; Cardiolipin; Triethanolamine; Diethanolamine; Phosphodimethylethanolamine; CDP-2,3-bis-(O-geranylgeranyl)-sn-glycerol; 1-Acyl-sn-glycero-3-phosphoserine; 1-Acyl-sn-glycero-3-phosphoglycerol; Monolysocardiolipin; Diacylglycerylhomoserine; Diacylglyceryl-N,N,N-trimethylhomoserine; 2,3-Bis-(O-geranylgeranyl)-sn-glycero-1-phospho-L-serine; 2,3-Bis-(O-phytanyl)-sn-glycerol 1-phosphate; Heptaprenylglyceryl phosphate; Heptaprenylglycerol; Diacetylheptaprenylglycerol

This pathway is Glycerophospholipid metabolism - Devosia sp. H5989.
KEGG pathway deq00564
Class: Metabolism > Lipid metabolism

[Related pathways]
Glycolysis / Gluconeogenesis; Glycine, serine and threonine metabolism; Glycerolipid metabolism; Inositol phosphate metabolism; Pyruvate metabolism
